Nucleotide Salvage Pathway in Chryseobacterium soli DSM 19298
Subsystem of EMBL GEMs Chryseobacterium soli DSM 19298, a genome-scale metabolic model of Chryseobacterium soli DSM 19298. It holds 88 reactions and 37 genes.
The model file names no subsystems; reactions are grouped by the subsystem or pathway that their identifiers have in BiGG, VMH, KEGG or MetaCyc, so a group may be only a fragment of its pathway.

1. Adenylate kinase, EC 2.7.4.3
   AMP + ATP <-> 2 ADP  (cytosol)
   Genes: WP_034710670.1

2. Adentylate kinase (GTP), EC 2.7.4.4
   AMP + GTP <-> ADP + GDP  (cytosol)
   Genes: WP_034710670.1 or WP_034714986.1

3. Adenylate cyclase, EC 4.6.1.1
   ATP -> CAMP + Diphosphate  (cytosol)
   Genes: WP_034714470.1

4. 3',5'-cyclic-nucleotide phosphodiesterase, EC 3.1.4.53
   CAMP + H2O -> AMP + H+  (cytosol)
   Genes: WP_034711666.1

5. Ap4A synthetase, EC 2.7.7
   2 ATP + H+ -> P1,P4-Bis(5'-adenosyl) tetraphosphate + Diphosphate  (cytosol)
   Genes: WP_034709583.1

6. Ap4A hydrolase, EC 3.6.1.41
   P1,P4-Bis(5'-adenosyl) tetraphosphate + H2O -> 2 ADP + 2 H+  (cytosol)

7. ATP amine hydrolysis (spontaneous), EC 3.5.4.18
   ATP + H+ + H2O -> ITP + Ammonium  (cytosol)
   Genes: none (spontaneous)

8. Adentylate kinase (ITP)
   AMP + ITP <-> ADP + IDP  (cytosol)
   Genes: WP_034710670.1

9. Nucleoside-triphosphatase (ITP), EC 3.6.1.5
   H2O + ITP -> H+ + IDP + Phosphate  (cytosol)
   Genes: WP_034713478.1

10. Nucleoside triphosphate pyrophosphorylase (itp), EC 3.6.1.8
   H2O + ITP -> H+ + IMP + Diphosphate  (cytosol)
   Genes: WP_034712417.1 or WP_034715382.1

11. 5'-nucleotidase (IMP), EC 3.1.3.5
   H2O + IMP -> Inosine + Phosphate  (cytosol)
   Genes: WP_034708964.1

12. Purine-nucleoside phosphorylase (Inosine), EC 2.4.2.15
   Inosine + Phosphate <-> Hypoxanthine + Alpha-D-Ribose 1-phosphate  (cytosol)
   Genes: WP_034710390.1 or WP_034712234.1

13. Hypoxanthine phosphoribosyltransferase (Hypoxanthine), EC 2.4.2.8
   Hypoxanthine + 5-Phospho-alpha-D-ribose 1-diphosphate -> IMP + Diphosphate  (cytosol)
   Genes: WP_034710672.1

14. Purine-nucleoside phosphorylase (Deoxyinosine), EC 2.4.2.4
   Deoxyinosine + Phosphate <-> 2-Deoxy-D-ribose 1-phosphate + Hypoxanthine  (cytosol)
   Genes: WP_034710390.1 or WP_034712234.1

15. Deoxyuridine phosphorylase, EC 2.4.2.4
   Deoxyuridine + Phosphate <-> 2-Deoxy-D-ribose 1-phosphate + Uracil  (cytosol)
   Genes: WP_034710390.1 or WP_034712234.1

16. Purine-nucleoside phosphorylase (Deoxyadenosine), EC 2.4.2.1
   Deoxyadenosine + Phosphate <-> 2-Deoxy-D-ribose 1-phosphate + Adenine  (cytosol)
   Genes: WP_034710390.1 or WP_034712234.1

17. Purine-nucleoside phosphorylase (Deoxyguanosine), EC 2.4.2.4
   Deoxyguanosine + Phosphate <-> 2-Deoxy-D-ribose 1-phosphate + Guanine  (cytosol)
   Genes: WP_034710390.1 or WP_034712234.1

18. Guanine phosphoribosyltransferase, EC 2.4.2.8
   Guanine + 5-Phospho-alpha-D-ribose 1-diphosphate -> GMP + Diphosphate  (cytosol)
   Genes: WP_034708768.1 or WP_034710672.1

19. Guanylate kinase (GMP:ATP), EC 2.7.4.8
   ATP + GMP <-> ADP + GDP  (cytosol)
   Genes: WP_034714986.1

20. 5'-nucleotidase (GMP), EC 3.1.3.5
   GMP + H2O -> Guanosine + Phosphate  (cytosol)
   Genes: WP_034708964.1 or WP_034712114.1

21. Purine-nucleoside phosphorylase (Guanosine), EC 2.4.2.15
   Guanosine + Phosphate <-> Guanine + Alpha-D-Ribose 1-phosphate  (cytosol)
   Genes: WP_034710390.1 or WP_034712234.1

22. Purine-nucleoside phosphorylase (Adenosine), EC 2.4.2.1
   Adenosine + Phosphate <-> Adenine + Alpha-D-Ribose 1-phosphate  (cytosol)
   Genes: WP_034710390.1 or WP_034712234.1

23. Adenine deaminase, EC 3.5.4.2
   Adenine + H+ + H2O -> Hypoxanthine + Ammonium  (cytosol)
   Genes: WP_034713680.1

24. Adenine phosphoribosyltransferase, EC 2.4.2.8
   Adenine + 5-Phospho-alpha-D-ribose 1-diphosphate -> AMP + Diphosphate  (cytosol)
   Genes: WP_034708768.1 or WP_034710672.1

25. Purine-nucleoside phosphorylase (Xanthosine), EC 2.4.2.1
   Phosphate + Xanthosine <-> Alpha-D-Ribose 1-phosphate + Xanthine  (cytosol)
   Genes: WP_034710390.1 or WP_034712234.1

26. Xanthine phosphoribosyltransferase, EC 2.4.2.8
   5-Phospho-alpha-D-ribose 1-diphosphate + Xanthine -> Diphosphate + Xanthosine 5'-phosphate  (cytosol)
   Genes: WP_034710672.1

27. 5'-nucleotidase (XMP), EC 3.1.3.5
   H2O + Xanthosine 5'-phosphate -> Phosphate + Xanthosine  (cytosol)
   Genes: WP_034708964.1 or WP_034712114.1

28. Uracil phosphoribosyltransferase, EC 2.4.2.9
   5-Phospho-alpha-D-ribose 1-diphosphate + Uracil -> Diphosphate + UMP  (cytosol)
   Genes: WP_034709890.1

29. 5'-nucleotidase (UMP), EC 3.1.3.5
   H2O + UMP -> Phosphate + Uridine  (cytosol)
   Genes: WP_034708964.1 or WP_034709377.1 or WP_034712114.1

30. Uridine kinase  ATPUridine, EC 2.7.1.48
   ATP + Uridine -> ADP + H+ + UMP  (cytosol)
   Genes: WP_034711418.1

31. UMP kinase, EC 2.7.4.4
   ATP + UMP <-> ADP + UDP  (cytosol)
   Genes: WP_034714673.1 or WP_034714677.1

32. Uridine kinase (GTP:Uridine), EC 2.7.1.48
   GTP + Uridine -> GDP + H+ + UMP  (cytosol)
   Genes: WP_034711418.1 or WP_034713701.1

33. Cytosine deaminase, EC 3.5.4.1
   Cytosine + H+ + H2O -> Ammonium + Uracil  (cytosol)
   Genes: WP_034708686.1 or WP_034710150.1

34. Cytidylate kinase (CMP), EC 2.7.4.25
   ATP + CMP <-> ADP + CDP  (cytosol)
   Genes: WP_034714673.1

35. Nucleoside-diphosphate kinase (ATP:CDP), EC 2.7.4.6
   ATP + CDP <-> ADP + CTP  (cytosol)
   Genes: WP_034707297.1

36. Nucleoside-triphosphatase (CTP), EC 3.6.1.5
   CTP + H2O -> CDP + H+ + Phosphate  (cytosol)
   Genes: WP_034713478.1

37. Pyruvate kinase(4), EC 2.7.1.40
   CDP + H+ + Phosphoenolpyruvate -> CTP + Pyruvate  (cytosol)
   Genes: WP_034714394.1

38. Nucleoside triphosphate pyrophosphorylase (ctp), EC 3.6.1.8
   CTP + H2O -> CMP + H+ + Diphosphate  (cytosol)
   Genes: WP_034712417.1

39. Ribonucleoside triphosphate reductase  CTP, EC 1.17.4.2
   CTP + Reduced thioredoxin -> DCTP + H2O + Oxidized thioredoxin  (cytosol)
   Genes: WP_034713994.1

40. Nucleoside-diphosphate kinase (ATP:dCDP), EC 2.7.4.6
   ATP + DCDP <-> ADP + DCTP  (cytosol)
   Genes: WP_034707297.1

41. Nucleoside triphosphate pyrophosphorylase (dctp), EC 3.6.1.65
   DCTP + H2O -> DCMP + H+ + Diphosphate  (cytosol)
   Genes: WP_034712417.1

42. Cytidylate kinase (dCMP), EC 2.7.4.25
   ATP + DCMP <-> ADP + DCDP  (cytosol)
   Genes: WP_034714673.1

43. 5'-nucleotidase (dCMP), EC 3.1.3.89
   DCMP + H2O -> Deoxycytidine + Phosphate  (cytosol)
   Genes: WP_034708964.1 or WP_034712114.1

44. Deoxycytidine deaminase, EC 3.5.4.5
   Deoxycytidine + H+ + H2O -> Deoxyuridine + Ammonium  (cytosol)
   Genes: WP_034710133.1

45. Deoxyuridine kinase (ATP:Deoxyuridine), EC 2.7.1.21
   ATP + Deoxyuridine -> ADP + DUMP + H+  (cytosol)
   Genes: WP_034708971.1

46. 5'-nucleotidase (dUMP), EC 3.1.3.89
   DUMP + H2O -> Deoxyuridine + Phosphate  (cytosol)
   Genes: WP_034708964.1 or WP_034709377.1 or WP_034712114.1

47. Thymidylate synthase, EC 2.1.1.45
   DUMP + 5,10-Methylenetetrahydrofolate -> 7,8-Dihydrofolate + DTMP  (cytosol)
   Genes: WP_034710160.1

48. DTMP kinase, EC 2.7.4.9
   ATP + DTMP <-> ADP + DTDP  (cytosol)

49. Nucleoside-diphosphate kinase (ATP:dTDP), EC 2.7.4.6
   ATP + DTDP <-> ADP + DTTP  (cytosol)
   Genes: WP_034707297.1

50. Nucleoside triphosphate pyrophosphorylase (dttp), EC 3.6.1.19
   DTTP + H2O -> DTMP + H+ + Diphosphate  (cytosol)
   Genes: WP_034712417.1

51. 5'-nucleotidase (dTMP), EC 3.1.3.89
   DTMP + H2O -> Phosphate + Thymidine  (cytosol)
   Genes: WP_034708964.1 or WP_034709377.1 or WP_034712114.1

52. Thymidine kinase (ATP:thymidine), EC 2.7.1.21
   ATP + Thymidine -> ADP + DTMP + H+  (cytosol)
   Genes: WP_034708971.1

53. Uridylate kinase (dUMP), EC 2.7.4.9
   ATP + DUMP <-> ADP + DUDP  (cytosol)
   Genes: WP_034714673.1

54. Nucleoside-diphosphate kinase (ATP:dUDP), EC 2.7.4.6
   ATP + DUDP <-> ADP + DUTP  (cytosol)
   Genes: WP_034707297.1

55. DUTP diphosphatase, EC 3.6.1.23
   DUTP + H2O -> DUMP + H+ + Diphosphate  (cytosol)
   Genes: WP_034712417.1

56. Ribonucleoside-diphosphate reductase (CDP), EC 1.17.4.1
   CDP + Reduced thioredoxin -> DCDP + H2O + Oxidized thioredoxin  (cytosol)
   Genes: WP_034710707.1 or WP_084681370.1

57. GTP amine hydrolysis (spontaneous)
   GTP + H+ + H2O -> Ammonium + XTP  (cytosol)
   Genes: none (spontaneous)

58. Nucleoside triphosphate pyrophosphorylase (xtp), EC 3.6.1.66
   H2O + XTP -> H+ + Diphosphate + Xanthosine 5'-phosphate  (cytosol)
   Genes: WP_034715382.1

59. Nucleoside-diphosphate kinase (ATP:GDP), EC 2.7.4.6
   ATP + GDP <-> ADP + GTP  (cytosol)
   Genes: WP_034707297.1

60. Nucleoside-diphosphate kinase (ATP:UDP), EC 2.7.4.6
   ATP + UDP <-> ADP + UTP  (cytosol)
   Genes: WP_034707297.1

61. Nucleoside triphosphate pyrophosphorylase (utp), EC 3.6.1.8
   H2O + UTP -> H+ + Diphosphate + UMP  (cytosol)
   Genes: WP_034712417.1

62. Ribonucleoside triphosphate reductase  UTP, EC 1.17.4.2
   Reduced thioredoxin + UTP -> DUTP + H2O + Oxidized thioredoxin  (cytosol)
   Genes: WP_034713994.1

63. Nicotinate-nucleotide adenylyltransferase, EC 2.7.7.18
   ATP + H+ + Nicotinate D-ribonucleotide <-> Deamino-NAD+ + Diphosphate  (cytosol)
   Genes: WP_034712925.1

64. 5'-nucleotidase (CMP), EC 3.1.3.91
   CMP + H2O -> Cytidine + Phosphate  (cytosol)
   Genes: WP_034708964.1 or WP_034712114.1

65. Cytidine deaminase, EC 3.5.4.5
   Cytidine + H+ + H2O -> Ammonium + Uridine  (cytosol)
   Genes: WP_034710133.1

66. ATP:cytidine 5'-phosphotransferase, EC 2.7.1.48
   ATP + Cytidine -> ADP + CMP + H+  (cytosol)
   Genes: WP_034711418.1

67. Cytidine kinase (GTP), EC 2.7.1.48
   Cytidine + GTP -> CMP + GDP + H+  (cytosol)
   Genes: WP_034711418.1 or WP_034713701.1

68. 5'-nucleotidase (AMP), EC 3.1.3.5
   AMP + H2O -> Adenosine + Phosphate  (cytosol)
   Genes: WP_034708964.1 or WP_034712114.1

69. Adenosine kinase, EC 2.7.1.74
   Adenosine + ATP -> ADP + AMP + H+  (cytosol)
   Genes: WP_034710670.1 or WP_034710746.1 or WP_034711808.1

70. Nucleoside-triphosphatase (GTP), EC 3.6.5.6
   GTP + H2O -> GDP + H+ + Phosphate  (cytosol)
   Genes: WP_034713478.1

71. Nucleoside triphosphate pyrophosphorylase (gtp), EC 3.6.1.8
   GTP + H2O -> GMP + H+ + Diphosphate  (cytosol)
   Genes: WP_034712417.1 or WP_034714058.1

72. Nucleoside triphosphate pyrophosphorylase (atp), EC 3.6.1.8
   ATP + H2O -> AMP + H+ + Diphosphate  (cytosol)
   Genes: WP_034712417.1

73. Pyruvate kinase(2), EC 2.7.1.40
   H+ + Phosphoenolpyruvate + UDP -> Pyruvate + UTP  (cytosol)
   Genes: WP_034714394.1

74. Pyruvate kinase(3), EC 2.7.1.40
   GDP + H+ + Phosphoenolpyruvate -> GTP + Pyruvate  (cytosol)
   Genes: WP_034714394.1

75. Ribonucleoside-diphosphate reductase (ADP), EC 1.17.4.1
   ADP + Reduced thioredoxin -> DADP + H2O + Oxidized thioredoxin  (cytosol)
   Genes: WP_034710707.1 or WP_084681370.1

76. Deoxyadenylate kinase, EC 2.7.4.3
   ATP + DAMP <-> ADP + DADP  (cytosol)
   Genes: WP_034710131.1 or WP_034710670.1

77. Nucleoside-diphosphate kinase (ATP:dADP), EC 2.7.4.6
   ATP + DADP <-> ADP + DATP  (cytosol)
   Genes: WP_034707297.1

78. Nucleoside triphosphate pyrophosphorylase (datp), EC 3.6.1.19
   DATP + H2O -> DAMP + H+ + Diphosphate  (cytosol)
   Genes: WP_034712417.1

79. 5'-nucleotidase (dAMP), EC 3.1.3.89
   DAMP + H2O -> Deoxyadenosine + Phosphate  (cytosol)
   Genes: WP_034708964.1 or WP_034712114.1

80. Ribonucleoside-diphosphate reductase (GDP), EC 1.17.4.1
   GDP + Reduced thioredoxin -> DGDP + H2O + Oxidized thioredoxin  (cytosol)
   Genes: WP_034710707.1 or WP_084681370.1

81. Deoxyguanylate kinase (dGMP:ATP), EC 2.7.4.8
   ATP + DGMP <-> ADP + DGDP  (cytosol)
   Genes: WP_034714986.1

82. Nucleoside-diphosphate kinase (ATP:dGDP), EC 2.7.4.6
   ATP + DGDP <-> ADP + DGTP  (cytosol)
   Genes: WP_034707297.1

83. Nucleoside triphosphate pyrophosphorylase (dgtp), EC 3.6.1.19
   DGTP + H2O -> DGMP + H+ + Diphosphate  (cytosol)
   Genes: WP_034712417.1 or WP_034714058.1

84. 5'-nucleotidase (dGMP), EC 3.1.3.89
   DGMP + H2O -> Deoxyguanosine + Phosphate  (cytosol)
   Genes: WP_034708964.1 or WP_034712114.1

85. Nucleoside triphosphate tripolyhydrolase, EC 3.1.5.1
   DGTP + H2O -> Deoxyguanosine + Inorganic triphosphate  (cytosol)
   Genes: WP_034711955.1

86. Ribonucleoside-diphosphate reductase (UDP), EC 1.17.4.1
   Reduced thioredoxin + UDP -> DUDP + H2O + Oxidized thioredoxin  (cytosol)
   Genes: WP_034710707.1 or WP_084681370.1

87. Ribonucleoside triphosphate reductase  ATP, EC 1.17.4.2
   ATP + Reduced thioredoxin -> DATP + H2O + Oxidized thioredoxin  (cytosol)
   Genes: WP_034713994.1

88. Ribonucleoside triphosphate reductase  GTP, EC 1.17.4.2
   GTP + Reduced thioredoxin -> DGTP + H2O + Oxidized thioredoxin  (cytosol)
   Genes: WP_034713994.1